# Npas1
Organism: Mus musculus (translated from human by orthology)
Evidence: text mining, prediction, high-throughput screens or automatic expansion of pathway diagrams; not curated as such by hand
Identifier: P97459
Protein name: Neuronal PAS domain-containing protein 1

Text-mined or predicted regulation:
1. Transcription factors without a cited paper, each regulates transcription of Npas1: Cebpb [ENCODE-distal]; Ctcf, Ets1, Foxa1, Hnf4a, Stat1, Tfap2c, Znf263 [PAZAR, DoRothEA confidence D]; E2f6, Sp4, Zfp273, Zfp457, Zfp58, Zfp595, Zfp708, Zfp738, Zfp85, Znf728 [ReMap, DoRothEA confidence D]; Egr1 [PAZAR, ReMap, DoRothEA confidence B]; Zbtb7a [HOCOMOCO, ReMap, DoRothEA confidence C]